Vesicle trafficking > vesicle target membrane fusion > regulation
Solanum tuberosum, MapMan bin assignment (Mercator4 v7, UniTato)

Identifier: 22.8.2
Parent bin: Vesicle trafficking > vesicle target membrane fusion
Child terms with annotated genes: Vesicle trafficking > vesicle target membrane fusion > regulation > regulatory protein *(VPS45) (1); Vesicle trafficking > vesicle target membrane fusion > regulation > tethering factor *(TNO1) (1); Vesicle trafficking > vesicle target membrane fusion > regulation > regulatory protein *(TMS) (3); 22 > 8 > 2 > 4 (1); Vesicle trafficking > vesicle target membrane fusion > regulation > regulatory protein *(alpha-SNAP/SEC17) (4); 22 > 8 > 2 > 6 (1)

Vesicle trafficking > vesicle target membrane fusion > regulation > regulatory protein *(VPS45) (1):
- Soltu.DM.04G025910

Vesicle trafficking > vesicle target membrane fusion > regulation > tethering factor *(TNO1) (1):
Soltu.DM.05G010460

Vesicle trafficking > vesicle target membrane fusion > regulation > regulatory protein *(TMS) (3):
- Soltu.DM.09G007620
- Soltu.DM.06G009580
- Soltu.DM.02G022620

22 > 8 > 2 > 4 (1):
Soltu.DM.01G044160

Vesicle trafficking > vesicle target membrane fusion > regulation > regulatory protein *(alpha-SNAP/SEC17) (4):
Soltu.DM.05G014390, Soltu.DM.06G010550, Soltu.DM.05G022380, Soltu.DM.12G025390

22 > 8 > 2 > 6 (1):
Soltu.DM.11G016310
